Assembly of pre-replication complex

Organism: Eucalyptus grandis
Source: Plant Reactome R-EGR-9640882

Inferred computationally, by protein orthology, from the curated rice pathway; names of forms and residue numbers follow that pathway's proteins.

Parent pathway: G1/S transition

Steps:

1. Binding of ORC at replication origin
ATP + ORC1-6 + origin of replication → Origin of replication:ORC1-6
Location: nucleoplasm
Where:
  ORC1-6 = complex of LOC104421520, LOC104447906, LOC104450603, LOC104456012, Homologues of ORC5, LOC104433625
  Homologues of ORC5 = any of LOC104429734, EUGRSUZ_L01587
  Origin of replication:ORC1-6 = complex of ORC1-6, origin of replication

Members (7): EUGRSUZ_L01587, LOC104421520, LOC104429734, LOC104433625, LOC104447906, LOC104450603, LOC104456012